MapMan bin: Protein translocation > peroxisome > importomer translocation system > cargo-receptor docking complex
Species: Allium sativum
Database: MapMan bin assignment (PLAZA 5.0)
Identifier: 23.4.1.2
Parent bin: Protein translocation > peroxisome > importomer translocation system
Child terms with annotated genes: Protein translocation > peroxisome > importomer translocation system > cargo-receptor docking complex > component Pex13 (4); Protein translocation > peroxisome > importomer translocation system > cargo-receptor docking complex > component Pex14 (2)

Protein translocation > peroxisome > importomer translocation system > cargo-receptor docking complex > component Pex13 (4):
- Asa1G04611
- Asa1G04612
- Asa1G04613
- Asa4G06094

Protein translocation > peroxisome > importomer translocation system > cargo-receptor docking complex > component Pex14 (2):
- Asa3G02330
- Asa6G01392
